Pathway: Novobiocin biosynthesis - Mucinivorans hirudinis
KEGG pathway rbc00401
Organism: Mucinivorans hirudinis (Prokaryotes > Bacteria > Bacteroidota > Mucinivorans)
Genes are placed on KEGG's reference pathway by orthology. The organism may not use every step.
Class: Metabolism > Biosynthesis of other secondary metabolites

Reactions
* L-Tyrosine <=> 3-(4-Hydroxyphenyl)pyruvate. L-Tyrosine + 2-Oxoglutarate <=> 3-(4-Hydroxyphenyl)pyruvate + L-Glutamate (R00734, EC 2.6.1.1, 2.6.1.9). Catalysed by aspartate aminotransferase: BN938_2838; histidinol-phosphate aminotransferase: BN938_1489.
* Prephenate => 3-(4-Hydroxyphenyl)pyruvate. Prephenate + NAD+ <=> 3-(4-Hydroxyphenyl)pyruvate + CO2 + NADH + H+ (R01728, EC 1.3.1.12). Catalysed by prephenate dehydrogenase: BN938_2885.
